MapMan bin: Protein homeostasis > ubiquitin-proteasome system > N-degron pathways
Species: Digitaria exilis
Database: MapMan bin assignment (PLAZA 5.0)
Identifier: 19.2.1
Parent bin: Protein homeostasis > ubiquitin-proteasome system
Child terms with annotated genes: Protein homeostasis > ubiquitin-proteasome system > N-degron pathways > Ac/N-degron pathway (8); Protein homeostasis > ubiquitin-proteasome system > N-degron pathways > Arg/N-degron pathway (31); Protein homeostasis > ubiquitin-proteasome system > N-degron pathways > Pro/N-degron pathway (16)

Protein homeostasis > ubiquitin-proteasome system > N-degron pathways > Ac/N-degron pathway (8):
- Dexi4A01G0006760
- Dexi4A01G0018460
- Dexi4B01G0007080
- Dexi4B01G0018080
- Dexi6A01G0000040
- Dexi9A01G0037790
- Dexi9B01G0036710
- DexiUA01G0012650

Protein homeostasis > ubiquitin-proteasome system > N-degron pathways > Arg/N-degron pathway (31):
- Dexi4A01G0017750
- Dexi1A01G0020740
- Dexi3A01G0014720
- Dexi3B01G0014920
- Dexi7B01G0020160
- Dexi7A01G0018830
- Dexi9B01G0013390
- Dexi9A01G0014880
- Dexi3A01G0025340
- Dexi5B01G0003720
- Dexi6A01G0015980
- Dexi9A01G0014830
- Dexi7A01G0019350
- Dexi3B01G0037880
- Dexi9B01G0013750
- Dexi7B01G0019630
- Dexi1B01G0019390
- Dexi2A01G0020320
- Dexi9A01G0015130
- Dexi6B01G0015200
- Dexi9A01G0014890
- Dexi9A01G0014610
- Dexi2B01G0019160
- Dexi9B01G0013790
- Dexi9B01G0013730
- Dexi7A01G0022270
- Dexi3B01G0026000
- Dexi9B01G0013720
- Dexi4B01G0017380
- Dexi3A01G0035930
- Dexi7B01G0023030

Protein homeostasis > ubiquitin-proteasome system > N-degron pathways > Pro/N-degron pathway (16):
Dexi1A01G0017050, Dexi1B01G0015920, Dexi3A01G0012420, Dexi3B01G0012580, Dexi5A01G0004570, Dexi5A01G0006860, Dexi5B01G0004720, Dexi5B01G0007330, Dexi6A01G0010850, Dexi8A01G0016330, Dexi8B01G0014600, Dexi9A01G0021880, Dexi9A01G0047060, Dexi9B01G0021330, Dexi9B01G0046450, DexiUA01G0012530
